S-adenosyl-L-methionine biosynthesis in Orlajensenia leifsoniae

Class: Amino-acid biosynthesis. Proteins placed by automatic annotation (unreviewed entries).

Sub-pathway: S-adenosyl-L-methionine from L-methionine
Step 1 of 1: methionine adenosyltransferase (EC 2.5.1.6). Genes: metK (E4M00_05595, A0A4Y9R313)
  L-methionine + ATP + H2O = S-adenosyl-L-methionine + phosphate + diphosphate [RHEA:21080]
